Organism: Brassica rapa
Source: MapMan bin assignment (PLAZA 5.0)

Genes assigned to this bin (2):
- BraA03t12910Z
- BraA05t22506Z

MapMan bin: Protein biosynthesis > ribosome biogenesis > ribosome assembly > ribosomal protein arginine N-methyltransferase (PRMT3)
Identifier: 17.1.4.1
Parent bin: Protein biosynthesis > ribosome biogenesis > ribosome assembly
